Phospholipid biosynthesis in Saccharibacillus brassicae ATSA2

Genome GCF_006542275.1 (Bacilli); 6 of 8 orthologous groups present.

- PlsC, 1-acyl-sn-glycerol-3-phosphate acyltransferase (COG0204; EC 2.3.1.51): FFV09_RS07330 (WP_281288482.1, 207 aa)
- CdsA, CDP-diglyceride synthetase (COG0575; EC 2.7.7.41): FFV09_RS19745 (WP_141449426.1, 266 aa)
- Cls, Phosphatidylserine/phosphatidylglycerophosphate/cardiolipin synthase (COG1502; EC 2.7.8.8): FFV09_RS08635 (WP_141447457.1, 503 aa), FFV09_RS17850 (WP_141449082.1, 516 aa), FFV09_RS20490 (WP_237401893.1, 482 aa)
- PgsA, Phosphatidylglycerophosphate synthase (COG0558; EC 2.7.8.5): FFV09_RS19890 (WP_141449455.1, 195 aa)
- PgpA, Phosphatidylglycerophosphatase A (COG1267; EC 3.1.3.27): FFV09_RS05110 (WP_141450339.1, 185 aa)
- PgpB, Membrane-associated phospholipid phosphatase (COG0671; EC 3.1.3.27): FFV09_RS10165 (WP_246098521.1, 894 aa), FFV09_RS13900 (WP_246098341.1, 241 aa), FFV09_RS17410 (WP_141449002.1, 175 aa)
Not found in this genome: PlsB (COG2937), Psd (COG0688)
